Heme O biosynthesis in Pilimelia terevasa

Class: Porphyrin-containing compound metabolism. Proteins placed by automatic annotation (unreviewed entries).

Sub-pathway: heme O from protoheme
Step 1 of 1: heme o synthase (EC 2.5.1.141). Genes: ctaB (GCM10010124_15570, A0A8J3BLV6)
  heme b + (2E,6E)-farnesyl diphosphate + H2O = Fe(II)-heme o + diphosphate [RHEA:28070]
